Organism: Couchioplanes caeruleus subsp. caeruleus. Proteins placed by automatic annotation (unreviewed entries).

Member: D-alanine--D-alanine ligase (EC 6.3.2.4). Genes: ddl (BG844_36670, A0A1K0FA56), ddl (BG844_13785, A0A1K0FLX0), ddl (BG844_23505, A0A1K0G3R1)
  2 D-alanine + ATP = D-alanyl-D-alanine + ADP + phosphate + H(+) [RHEA:11224]
Member: UDP-N-acetylmuramate dehydrogenase (EC 1.3.1.98). Genes: murB (BG844_34335, A0A1K0FY85)
  UDP-N-acetyl-alpha-D-muramate + NADP(+) = UDP-N-acetyl-3-O-(1-carboxyvinyl)-alpha-D-glucosamine + NADPH + H(+) [RHEA:12248]
Member: UDP-N-acetylglucosamine 1-carboxyvinyltransferase (EC 2.5.1.7). Genes: murA (BG844_26960, A0A1K0FES8), murA (BG844_26065, A0A1K0FF79)
  phosphoenolpyruvate + UDP-N-acetyl-alpha-D-glucosamine = UDP-N-acetyl-3-O-(1-carboxyvinyl)-alpha-D-glucosamine + phosphate [RHEA:18681]
Member: UDP-N-acetylmuramate--L-alanine ligase (EC 6.3.2.8). Genes: murC (BG844_16030, A0A1K0GQ01)
  UDP-N-acetyl-alpha-D-muramate + L-alanine + ATP = UDP-N-acetyl-alpha-D-muramoyl-L-alanine + ADP + phosphate + H(+) [RHEA:23372]
Member: UDP-N-acetylmuramoyl-tripeptide--D-alanyl-D-alanine ligase (EC 6.3.2.10). Genes: murF (BG844_29845, A0A1K0FDQ6)
  D-alanyl-D-alanine + UDP-N-acetyl-alpha-D-muramoyl-L-alanyl-gamma-D-glutamyl-meso-2,6-diaminopimelate + ATP = UDP-N-acetyl-alpha-D-muramoyl-L-alanyl-gamma-D-glutamyl-meso-2,6-diaminopimeloyl-D-alanyl-D-alanine + ADP + phosphate + H(+) [RHEA:28374]
Member: phospho-N-acetylmuramoyl-pentapeptide-transferase (EC 2.7.8.13). Genes: mraY (BG844_16015, A0A1K0FKA2), mraY (BG844_04400, A0A1K0FS05)
  UDP-N-acetyl-alpha-D-muramoyl-L-alanyl-gamma-D-glutamyl-meso-2,6-diaminopimeloyl-D-alanyl-D-alanine + di-trans,octa-cis-undecaprenyl phosphate = di-trans,octa-cis-undecaprenyl diphospho-N-acetyl-alpha-D-muramoyl-L-alanyl-D-glutamyl-meso-2,6-diaminopimeloyl-D-alanyl-D-alanine + UMP [RHEA:28386]
Member: undecaprenyldiphospho-muramoylpentapeptide beta-N-acetylglucosaminyltransferase (EC 2.4.1.227). Genes: murG (BG844_16025, A0A1K0GV23)
  di-trans,octa-cis-undecaprenyl diphospho-N-acetyl-alpha-D-muramoyl-L-alanyl-D-glutamyl-meso-2,6-diaminopimeloyl-D-alanyl-D-alanine + UDP-N-acetyl-alpha-D-glucosamine = di-trans,octa-cis-undecaprenyl diphospho-[N-acetyl-alpha-D-glucosaminyl-(1->4)]-N-acetyl-alpha-D-muramoyl-L-alanyl-D-glutamyl-meso-2,6-diaminopimeloyl-D-alanyl-D-alanine + UDP + H(+) [RHEA:31227]
Member: lipid II isoglutaminyl synthase (glutamine-hydrolyzing) (EC 6.3.5.13); glutaminase (EC 3.5.1.2). Genes: gatD (BG844_34805, A0A1K0FB09)
  beta-D-GlcNAc-(1->4)-Mur2Ac(oyl-L-Ala-gamma-D-Glu-L-Lys-D-Ala-D-Ala)-di-trans,octa-cis-undecaprenyl diphosphate + L-glutamine + ATP + H2O = beta-D-GlcNAc-(1->4)-Mur2Ac(oyl-L-Ala-D-isoglutaminyl-L-Lys-D-Ala-D-Ala)-di-trans,octa-cis-undecaprenyl diphosphate + L-glutamate + ADP + phosphate + H(+) [RHEA:57928]
  L-glutamine + H2O = L-glutamate + NH4(+) [RHEA:15889]
Member: lipid II isoglutaminyl synthase (glutamine-hydrolyzing) (EC 6.3.5.13). Genes: murT (BG844_34800, A0A1K0FAR2)
  beta-D-GlcNAc-(1->4)-Mur2Ac(oyl-L-Ala-gamma-D-Glu-L-Lys-D-Ala-D-Ala)-di-trans,octa-cis-undecaprenyl diphosphate + L-glutamine + ATP + H2O = beta-D-GlcNAc-(1->4)-Mur2Ac(oyl-L-Ala-D-isoglutaminyl-L-Lys-D-Ala-D-Ala)-di-trans,octa-cis-undecaprenyl diphosphate + L-glutamate + ADP + phosphate + H(+) [RHEA:57928]
  beta-D-GlcNAc-(1->4)-Mur2Ac(oyl-L-Ala-gamma-D-O-P-Glu-L-Lys-D-Ala-D-Ala)-di-trans,octa-cis-undecaprenyl diphosphate + NH4(+) = beta-D-GlcNAc-(1->4)-Mur2Ac(oyl-L-Ala-D-isoglutaminyl-L-Lys-D-Ala-D-Ala)-di-trans,octa-cis-undecaprenyl diphosphate + phosphate + H(+) [RHEA:57932]
  beta-D-GlcNAc-(1->4)-Mur2Ac(oyl-L-Ala-gamma-D-Glu-L-Lys-D-Ala-D-Ala)-di-trans,octa-cis-undecaprenyl diphosphate + ATP = beta-D-GlcNAc-(1->4)-Mur2Ac(oyl-L-Ala-gamma-D-O-P-Glu-L-Lys-D-Ala-D-Ala)-di-trans,octa-cis-undecaprenyl diphosphate + ADP [RHEA:59488]
Member: UDP-N-acetyl-alpha-D-muramoyl-L-alanyl-L-glutamate epimerase (EC 5.1.1.23). Genes: murL (BG844_22335, A0A1K0G4E0)
  UDP-N-acetyl-alpha-D-muramoyl-L-alanyl-L-glutamate + ATP + H2O = UDP-N-acetyl-alpha-D-muramoyl-L-alanyl-D-glutamate + AMP + diphosphate + H(+) [RHEA:58812]
Member: UDP-N-acetylmuramoyl-L-alanine--L-glutamate ligase (EC 6.3.2.53). Genes: murD2 (BG844_22330, A0A1K0GIS3)
  UDP-N-acetyl-alpha-D-muramoyl-L-alanine + L-glutamate + ATP = UDP-N-acetyl-alpha-D-muramoyl-L-alanyl-L-glutamate + ADP + phosphate + H(+) [RHEA:58816]
Other members. Genes: BG844_32140 (A0A1K0FC34), murE (BG844_24405, A0A1K0FG10), BG844_16010 (A0A1K0FKI3), BG844_11955 (A0A1K0FMT3), BG844_32145 (A0A1K0GE20), BG844_29120 (A0A1K0GP46), BG844_28170 (A0A1K0GPM2)

Pathway: peptidoglycan biosynthesis (cell wall biogenesis) in Couchioplanes caeruleus subsp. caeruleus.
